Galactose metabolism in Acinetobacter courvalinii

Class: Carbohydrate metabolism. Proteins placed by automatic annotation (unreviewed entries).

Member: UDP-glucose 4-epimerase (EC 5.1.3.2). Genes: F888_00407 (N9RQC0)
  UDP-alpha-D-glucose = UDP-alpha-D-galactose [RHEA:22168]
